A KEGG organism pathway
Organism: Edwardsiella sp. LADL05-105 (Prokaryotes > Bacteria > Enterobacteria > Edwardsiella)
Derived from the reference map by orthology, which does not show that the pathway is active here.

Reaction sequence 1:
1. L-Glutamate => gamma-L-Glutamyl-L-cysteine. ATP + L-Glutamate + L-Cysteine <=> ADP + Orthophosphate + gamma-L-Glutamyl-L-cysteine (R00894, EC 6.3.2.2). Catalysed by glutamate---cysteine ligase: gshA (AAZ33_15185).
2. gamma-L-Glutamyl-L-cysteine => Glutathione. ATP + gamma-L-Glutamyl-L-cysteine + Glycine <=> ADP + Orthophosphate + Glutathione (R00497, EC 6.3.2.3). Catalysed by glutathione synthase: gshB (AAZ33_01250).

Further reactions:
* NADPH + Glutathione disulfide => NADP+ + Glutathione. 2 Glutathione + NADP+ <=> Glutathione disulfide + NADPH + H+ (R00115, EC 1.8.1.7). Catalysed by glutathione reductase (NADPH): gorA (AAZ33_17545).
* Cys-Gly => Glycine + L-Cysteine. Cys-Gly + H2O <=> L-Cysteine + Glycine (R00899, EC 3.4.11.1, 3.4.11.2, 3.4.11.23, 3.4.13.-). Catalysed by leucyl aminopeptidase: pepA (AAZ33_16080); aminopeptidase N: pepN (AAZ33_06410); dipeptidase D: pepD (AAZ33_03750); PepB aminopeptidase: pepB (AAZ33_14935).
* Spermidine + Glutathione => Glutathionylspermidine. ATP + Glutathione + Spermidine <=> ADP + Orthophosphate + Glutathionylspermidine (R01917, EC 6.3.1.8). Catalysed by glutathionylspermidine amidase/synthetase: gss (AAZ33_14195).
* Glutathionylspermidine => Spermidine + Glutathione. Glutathionylspermidine + H2O <=> Glutathione + Spermidine (R01918, EC 3.5.1.78). Catalysed by glutathionylspermidine amidase/synthetase: gss.
* RX + Glutathione => R-S-Glutathione. RX + Glutathione <=> Halide + R-S-Glutathione (R03522, EC 2.5.1.18). Catalysed by glutathione S-transferase: gstA (AAZ33_08755), yfcF (AAZ33_12535).
* R-S-Cysteinylglycine => S-Substituted L-cysteine + Glycine. R-S-Cysteinylglycine + H2O <=> S-Substituted L-cysteine + Glycine (R04951, EC 3.4.11.1, 3.4.11.2, 3.4.11.23, 3.4.13.-). Catalysed by leucyl aminopeptidase: pepA; aminopeptidase N: pepN; dipeptidase D: pepD; PepB aminopeptidase: pepB.
* Glutathione => Glutathione disulfide. 2 Glutathione + ROOH <=> Glutathione disulfide + H2O + ROH (R12578, EC 1.11.1.27). Catalysed by glutathione-dependent peroxiredoxin: AAZ33_18035.
* NADP+ => NADPH. Isocitrate + NADP+ <=> 2-Oxoglutarate + CO2 + NADPH + H+ (R00267, EC 1.1.1.42). Catalysed by isocitrate dehydrogenase: icd (AAZ33_10895).
* NADP+ => NADPH. 6-Phospho-D-gluconate + NADP+ <=> D-Ribulose 5-phosphate + CO2 + NADPH + H+ (R01528, EC 1.1.1.44). Catalysed by 6-phosphogluconate dehydrogenase: gndA (AAZ33_06235).
* NADP+ => NADPH. beta-D-Glucose 6-phosphate + NADP+ <=> D-Glucono-1,5-lactone 6-phosphate + NADPH + H+ (R02736, EC 1.1.1.363, 1.1.1.49). Catalysed by glucose-6-phosphate 1-dehydrogenase: zwf (AAZ33_07535).
* L-Ornithine => Putrescine. L-Ornithine <=> Putrescine + CO2 (R00670, EC 4.1.1.17). Catalysed by ornithine decarboxylase: speF (AAZ33_01160), speF (AAZ33_15905).

Name of this pathway: Glutathione metabolism - Edwardsiella sp. LADL05-105
KEGG pathway edl00480
Class: Metabolism > Metabolism of other amino acids

Modules complete in this genome:
* Glutathione biosynthesis, glutamate => glutathione (M00118)
